MapMan bin: DNA damage response > DNA damage sensing and signalling > ATR pathway > ATR-ATRIP transducer kinase complex > kinase co-activator component ATRIP
Species: Oryza sativa Japonica Group
Database: MapMan bin assignment (MapMan store resource 541)
Identifier: 14.1.2.3.2
Parent bin: DNA damage response > DNA damage sensing and signalling > ATR pathway > ATR-ATRIP transducer kinase complex

Genes assigned to this bin (1):
- LOC4328174 (protein SENSITIVE TO UV 2)
